EMBL GEMs Caldisericum exile AZM16c01: Nucleotides and nucleic acids
Organism: Caldisericum exile AZM16c01
6 reactions and 2 genes.
The model file names no subsystems; reactions are grouped by the subsystem or pathway that their identifiers have in BiGG, VMH, KEGG or MetaCyc, so a group may be only a fragment of its pathway.

1. 3  nucleotidase  3  AMP (3NUCLE1), EC 3.1.3.6
   H2O + 3'-AMP → Adenosine + Phosphate  (cytosol)
   Genes: WP_014452733.1

2. 3  nucleotidase  3  UMP (3NUCLE2), EC 3.1.3.6
   H2O + 3'-UMP → Phosphate + Uridine  (cytosol)
   Genes: WP_014452733.1

3. 3  nucleotidase  3  cMP (3NUCLE3), EC 3.1.3.6
   H2O + 3'-cmp → Cytidine + Phosphate  (cytosol)
   Genes: WP_014452733.1

4. 3  nucleotidase  guanosine 3  phosphate (3NUCLE4), EC 3.1.3.6
   H2O + 3'-GMP → Guanosine + Phosphate  (cytosol)
   Genes: WP_014452733.1

5. Deoxycytidine kinase (ADADir), EC 2.7.1.145, 2.7.1.213, 2.7.1.74
   ATP + Deoxycytidine → ADP + DCMP + H+  (cytosol)
   Genes: WP_014453293.1

6. Uricase (URIC), EC 1.7.3.3
   2 H2O + O2 + Urate → Allantoin + CO2 + Hydrogen peroxide  (cytosol)

Genes: WP_014452733.1, WP_014453293.1